Protoporphyrin-IX biosynthesis in Desulfobulbus oligotrophicus

Class: Porphyrin-containing compound metabolism. Proteins placed by automatic annotation (unreviewed entries).

Sub-pathway: 5-aminolevulinate from L-glutamyl-tRNA(Glu)
Step 1 of 2: glutamyl-tRNA reductase (EC 1.2.1.70). Genes: hemA (HP555_05895, A0A7T5VCL5)
  (S)-4-amino-5-oxopentanoate + tRNA(Glu) + NADP(+) = L-glutamyl-tRNA(Glu) + NADPH + H(+) [RHEA:12344]
Step 2 of 2: glutamate-1-semialdehyde 2,1-aminomutase (EC 5.4.3.8). Genes: hemL (HP555_06480, A0A7T6AQJ2)
  (S)-4-amino-5-oxopentanoate = 5-aminolevulinate [RHEA:14265]

Sub-pathway: coproporphyrinogen-III from 5-aminolevulinate
Step 1 of 4: porphobilinogen synthase (EC 4.2.1.24). Genes: hemB (HP555_12840, A0A7T5VEZ9)
  2 5-aminolevulinate = porphobilinogen + 2 H2O + H(+) [RHEA:24064]
Step 2 of 4: hydroxymethylbilane synthase (EC 2.5.1.61). Genes: hemC (HP555_00580, A0A7T5VAU2)
  4 porphobilinogen + H2O = hydroxymethylbilane + 4 NH4(+) [RHEA:13185]
Step 4 of 4: uroporphyrinogen decarboxylase (EC 4.1.1.37). Genes: hemE (HP555_07825, A0A7T5VD89)
  uroporphyrinogen III + 4 H(+) = coproporphyrinogen III + 4 CO2 [RHEA:19865]
